S-adenosyl-L-methionine biosynthesis in Anaeromyxobacter diazotrophicus

Class: Amino-acid biosynthesis. Proteins placed by automatic annotation (unreviewed entries).

Sub-pathway: S-adenosyl-L-methionine from L-methionine
Step 1 of 1: methionine adenosyltransferase (EC 2.5.1.6). Genes: metK (AMYX_33600, A0A7I9VRB1)
  L-methionine + ATP + H2O = S-adenosyl-L-methionine + phosphate + diphosphate [RHEA:21080]
